Pathway: Arginine and proline metabolism - Kaistella faecalis
KEGG pathway cfae00330
Organism: Kaistella faecalis (Prokaryotes > Bacteria > Bacteroidota > Kaistella)
Genes are placed on KEGG's reference pathway by orthology. The organism may not use every step.
Class: Metabolism > Amino acid metabolism

[Proline degradation, proline => glutamate (module M00970, complete in this genome)]
(1) L-Proline => (S)-1-Pyrroline-5-carboxylate. L-Proline + Quinone <=> (S)-1-Pyrroline-5-carboxylate + Hydroquinone (R01253, EC 1.5.5.2). Catalysed by proline dehydrogenase: LL667_10960.
(2) (S)-1-Pyrroline-5-carboxylate <=> L-Glutamate 5-semialdehyde. L-Glutamate 5-semialdehyde <=> (S)-1-Pyrroline-5-carboxylate + H2O (R03314). Non-enzymatic.
(3) L-Glutamate 5-semialdehyde => L-Glutamate. L-Glutamate 5-semialdehyde + NADP+ + H2O <=> L-Glutamate + NADPH + H+ (R13148, EC 1.2.1.88). Catalysed by 1-pyrroline-5-carboxylate dehydrogenase: pruA (LL667_06090).

[Polyamine biosynthesis, arginine => agmatine => putrescine => spermidine (module M00133, partly present)]
(1) L-Arginine => Agmatine. L-Arginine <=> Agmatine + CO2 (R00566, EC 4.1.1.19). Catalysed by arginine decarboxylase: LL667_08460.
(2) Agmatine => Putrescine. Agmatine + H2O <=> Putrescine + Urea (R01157, EC 3.5.3.11). Catalysed by agmatinase: speB (LL667_08475).
(3) New starting compound: S-Adenosyl-L-methionine => S-Adenosylmethioninamine. Reaction R00178. No gene is listed for this step.
(4) S-Adenosylmethioninamine + Putrescine => Spermidine. Reaction R01920. No gene is listed for this step.

[Further reactions]
* N4-Acetylaminobutanal => 4-Acetamidobutanoate. N4-Acetylaminobutanal + NAD+ + H2O <=> 4-Acetamidobutanoate + NADH + H+ (R05050, EC 1.2.1.3). Catalysed by aldehyde dehydrogenase (NAD+): LL667_10910.
* L-Ornithine <=> L-Glutamate 5-semialdehyde. L-Ornithine + 2-Oxoglutarate <=> L-Glutamate 5-semialdehyde + L-Glutamate (R00667, EC 2.6.1.13). Catalysed by ornithine--oxo-acid transaminase: rocD (LL667_04190).
* 4-Aminobutyraldehyde => 4-Aminobutanoate. 4-Aminobutyraldehyde + NADP+ + H2O <=> 4-Aminobutanoate + NADPH + H+ (R01986, EC 1.2.1.3). Catalysed by aldehyde dehydrogenase (NAD+): LL667_10910.
* 4-Aminobutyraldehyde => 4-Aminobutanoate. 4-Aminobutyraldehyde + NAD+ + H2O <=> 4-Aminobutanoate + NADH + H+ (R02549, EC 1.2.1.3). Catalysed by aldehyde dehydrogenase (NAD+): LL667_10910.
* L-Glutamate 5-semialdehyde => L-Glutamate. L-Glutamate 5-semialdehyde + NAD+ + H2O <=> L-Glutamate + NADH + H+ (R00245, EC 1.2.1.88). Catalysed by 1-pyrroline-5-carboxylate dehydrogenase: pruA.
* (S)-1-Pyrroline-5-carboxylate => L-Glutamate. (S)-1-Pyrroline-5-carboxylate + NAD+ + 2 H2O <=> L-Glutamate + NADH + H+ (R00707, EC 1.2.1.88). Catalysed by 1-pyrroline-5-carboxylate dehydrogenase: pruA.
* L-4-Hydroxyglutamate semialdehyde => L-erythro-4-Hydroxyglutamate. L-erythro-4-Hydroxyglutamate + NADH + H+ <=> L-4-Hydroxyglutamate semialdehyde + NAD+ + H2O (R05051, EC 1.2.1.88). Catalysed by 1-pyrroline-5-carboxylate dehydrogenase: pruA.
* L-erythro-4-Hydroxyglutamate => (4R)-4-Hydroxy-2-oxoglutarate. L-erythro-4-Hydroxyglutamate + 2-Oxoglutarate <=> (4R)-4-Hydroxy-2-oxoglutarate + L-Glutamate (R05052, EC 2.6.1.1). Catalysed by aspartate aminotransferase: LL667_00970, LL667_01335, LL667_04320.
* L-1-Pyrroline-3-hydroxy-5-carboxylate => L-erythro-4-Hydroxyglutamate. L-1-Pyrroline-3-hydroxy-5-carboxylate + NAD+ + 2 H2O <=> L-erythro-4-Hydroxyglutamate + NADH + H+ (R04444, EC 1.2.1.88). Catalysed by 1-pyrroline-5-carboxylate dehydrogenase: pruA.
* L-1-Pyrroline-3-hydroxy-5-carboxylate => L-erythro-4-Hydroxyglutamate. L-1-Pyrroline-3-hydroxy-5-carboxylate + NADP+ + 2 H2O <=> L-erythro-4-Hydroxyglutamate + NADPH + H+ (R04445, EC 1.2.1.88). Catalysed by 1-pyrroline-5-carboxylate dehydrogenase: pruA.

[Modules complete in this genome]
* Proline degradation, proline => glutamate (M00970)
